DTDP-L-rhamnose biosynthesis in Mycobacterium intracellulare ATCC 13950

Class: Carbohydrate biosynthesis. Proteins placed by automatic annotation (unreviewed entries).

Member: dTDP-4-dehydrorhamnose 3,5-epimerase (EC 5.1.3.13). Genes: OCU_42750 (H8IQT8)
  dTDP-4-dehydro-6-deoxy-alpha-D-glucose = dTDP-4-dehydro-beta-L-rhamnose [RHEA:16969]
Other members. Genes: OCU_40800 (H8INZ6)
